One subsystem of Aeromonas_bestiarum_S25_bc25_testmultiplegenomes (TheMEMOLab/SalmonMicrobialGenomeAtlas_SMGA), a genome-scale metabolic model of Aeromonas bestiarum: 12 reactions and 17 genes.

1. Adenosine Deaminase, EC 3.5.4.4
   Adenosine + H2O + H+ => Inosine + Ammonium  (cytosol)
   Genes: Aeromonas_bestiarum_S25_bc25__testmultiplegenomes.RAST.CDS.4664 or Aeromonas_bestiarum_S25_bc25__testmultiplegenomes.RAST.CDS.2940

2. Purine-Nucleoside Phosphorylase (Inosine), EC 2.4.2.1, 2.4.2.15
   Inosine + phosphate <=> Hypoxanthine + alpha-D-Ribose 1-phosphate  (cytosol)
   Genes: Aeromonas_bestiarum_S25_bc25__testmultiplegenomes.RAST.CDS.4211 or Aeromonas_bestiarum_S25_bc25__testmultiplegenomes.RAST.CDS.1519

3. Purine-Nucleoside Phosphorylase (Deoxyinosine), EC 2.4.2.1, 2.4.2.4
   Deoxyinosine + phosphate <=> 2-Deoxy-D-ribose 1-phosphate + Hypoxanthine  (cytosol)
   Genes: Aeromonas_bestiarum_S25_bc25__testmultiplegenomes.RAST.CDS.4211 or Aeromonas_bestiarum_S25_bc25__testmultiplegenomes.RAST.CDS.1519

4. Purine-Nucleoside Phosphorylase (Deoxyadenosine), EC 2.4.2.1
   2-deoxyadenosine + phosphate <=> 2-Deoxy-D-ribose 1-phosphate + Adenine  (cytosol)
   Genes: Aeromonas_bestiarum_S25_bc25__testmultiplegenomes.RAST.CDS.1519 or Aeromonas_bestiarum_S25_bc25__testmultiplegenomes.RAST.CDS.4211

5. Purine-Nucleoside Phosphorylase (Deoxyguanosine), EC 2.4.2.1, 2.4.2.4
   Deoxyguanosine + phosphate <=> 2-Deoxy-D-ribose 1-phosphate + Guanine  (cytosol)
   Genes: Aeromonas_bestiarum_S25_bc25__testmultiplegenomes.RAST.CDS.1519 or Aeromonas_bestiarum_S25_bc25__testmultiplegenomes.RAST.CDS.4211

6. Guanine Deaminase, EC 3.5.4.3
   Guanine + H2O + H+ => Ammonium + Xanthine  (cytosol)
   Genes: Aeromonas_bestiarum_S25_bc25__testmultiplegenomes.RAST.CDS.2356

7. xanthine phosphoribosyltransferase, EC 2.4.2.22, 2.4.2.8
   5-Phospho-alpha-D-ribose 1-diphosphate + Xanthine => Diphosphate + Xanthosine 5-phosphate  (cytosol)
   Genes: Aeromonas_bestiarum_S25_bc25__testmultiplegenomes.RAST.CDS.3966

8. Xanthine:NAD+ Oxidoreductase
   H2O + NAD+ + Xanthine => H+ + NADH + Urate  (cytosol)
   Genes: Aeromonas_bestiarum_S25_bc25__testmultiplegenomes.RAST.CDS.2359 and Aeromonas_bestiarum_S25_bc25__testmultiplegenomes.RAST.CDS.2358 and Aeromonas_bestiarum_S25_bc25__testmultiplegenomes.RAST.CDS.2360

9. Purine-Nucleoside Phosphorylase (Guanosine), EC 2.4.2.1, 2.4.2.15
   Guanosine + phosphate <=> Guanine + alpha-D-Ribose 1-phosphate  (cytosol)
   Genes: Aeromonas_bestiarum_S25_bc25__testmultiplegenomes.RAST.CDS.4211 or Aeromonas_bestiarum_S25_bc25__testmultiplegenomes.RAST.CDS.1519

10. Ap5A hydrolase, EC 3.6.1.61
   P1,P5-Bis(5-adenosyl) pentaphosphate + H2O => ADP + ATP + 2 H+  (cytosol)
   Genes: Aeromonas_bestiarum_S25_bc25__testmultiplegenomes.RAST.CDS.1100

11. 5-Nucleotidase (IMP), EC 3.1.3.5, 3.1.3.99
   H2O + IMP => Inosine + phosphate  (cytosol)
   Genes: Aeromonas_bestiarum_S25_bc25__testmultiplegenomes.RAST.CDS.987 or (Aeromonas_bestiarum_S25_bc25__testmultiplegenomes.RAST.CDS.1349 or Aeromonas_bestiarum_S25_bc25__testmultiplegenomes.RAST.CDS.3853 or Aeromonas_bestiarum_S25_bc25__testmultiplegenomes.RAST.CDS.2196) or (Aeromonas_bestiarum_S25_bc25__testmultiplegenomes.RAST.CDS.184 or Aeromonas_bestiarum_S25_bc25__testmultiplegenomes.RAST.CDS.3196 or Aeromonas_bestiarum_S25_bc25__testmultiplegenomes.RAST.CDS.987)

12. Guanosine 5-Triphosphate Pyrophosphohydrolase
   GTP + H2O => GMP + H+ + Diphosphate  (cytosol)
   Genes: Aeromonas_bestiarum_S25_bc25__testmultiplegenomes.RAST.CDS.980

Genes: Aeromonas_bestiarum_S25_bc25__testmultiplegenomes.RAST.CDS.4664, Aeromonas_bestiarum_S25_bc25__testmultiplegenomes.RAST.CDS.2940, Aeromonas_bestiarum_S25_bc25__testmultiplegenomes.RAST.CDS.1100, Aeromonas_bestiarum_S25_bc25__testmultiplegenomes.RAST.CDS.2356, Aeromonas_bestiarum_S25_bc25__testmultiplegenomes.RAST.CDS.987, Aeromonas_bestiarum_S25_bc25__testmultiplegenomes.RAST.CDS.1349, Aeromonas_bestiarum_S25_bc25__testmultiplegenomes.RAST.CDS.3853, Aeromonas_bestiarum_S25_bc25__testmultiplegenomes.RAST.CDS.2196, Aeromonas_bestiarum_S25_bc25__testmultiplegenomes.RAST.CDS.184, Aeromonas_bestiarum_S25_bc25__testmultiplegenomes.RAST.CDS.3196, Aeromonas_bestiarum_S25_bc25__testmultiplegenomes.RAST.CDS.1519, Aeromonas_bestiarum_S25_bc25__testmultiplegenomes.RAST.CDS.4211, Aeromonas_bestiarum_S25_bc25__testmultiplegenomes.RAST.CDS.3966, Aeromonas_bestiarum_S25_bc25__testmultiplegenomes.RAST.CDS.980, Aeromonas_bestiarum_S25_bc25__testmultiplegenomes.RAST.CDS.2359, Aeromonas_bestiarum_S25_bc25__testmultiplegenomes.RAST.CDS.2358, Aeromonas_bestiarum_S25_bc25__testmultiplegenomes.RAST.CDS.2360

Subsystem: Purine catabolism